Organism: Sphingopyxis bauzanensis. Proteins placed by automatic annotation (unreviewed entries).

Sub-pathway: 2-hydroxy-3-oxobutyl phosphate from D-ribulose 5-phosphate
Step 1 of 1: 3,4-dihydroxy-2-butanone-4-phosphate synthase (EC 4.1.99.12). Genes: ribB (CDQ92_02355, A0A246K0Y1)
  D-ribulose 5-phosphate = (2S)-2-hydroxy-3-oxobutyl phosphate + formate + H(+) [RHEA:18457]

Sub-pathway: 5-amino-6-(D-ribitylamino)uracil from GTP
Step 1 of 4: GTP cyclohydrolase II (EC 3.5.4.25). Genes: ribA (CDQ92_04025, A0A246K2Z8)
  GTP + 4 H2O = 2,5-diamino-6-hydroxy-4-(5-phosphoribosylamino)-pyrimidine + formate + 2 phosphate + 3 H(+) [RHEA:23704]

Sub-pathway: riboflavin from 2-hydroxy-3-oxobutyl phosphate and 5-amino-6-(D-ribitylamino)uracil
Step 1 of 2: 6,7-dimethyl-8-ribityllumazine synthase (EC 2.5.1.78). Genes: ribH (CDQ92_02360, A0A246K0J5)
  (2S)-2-hydroxy-3-oxobutyl phosphate + 5-amino-6-(D-ribitylamino)uracil = 6,7-dimethyl-8-(1-D-ribityl)lumazine + phosphate + 2 H2O + H(+) [RHEA:26152]

Not placed at a step:
Other members. Genes: ribD (CDQ92_02410, A0A246K2M6)

Pathway: riboflavin biosynthesis (cofactor biosynthesis) in Sphingopyxis bauzanensis.
